Gut microbiome atlas model msp_0811: Galactose metabolism
Organism: [Staphylococcus] sp. CAG:324 (metagenomic species pangenome msp_0811)
15 reactions.
The model file names no subsystems; reactions are grouped by the subsystem or pathway that their identifiers have in BiGG, VMH, KEGG or MetaCyc, so a group may be only a fragment of its pathway.

1. UDPglucose 4-epimerase, EC 5.1.3.2
   UDP-glucose <-> UDP-galactose  (cytosol)

2. Galactosylglycerol galactohydrolase, EC 3.2.1.22
   H2O + Galactosylglycerol -> Glycerol + Galactose  (cytosol)

3. 1-alpha-D-Galactosyl-myo-inositol galactohydrolase, EC 3.2.1.22
   H2O + Galactinol -> Galactose + L-Inositol  (cytosol)

4. Epimelibiose galactohydrolase, EC 3.2.1.22
   H2O + Epimelibiose -> Galactose + D-Mannose  (cytosol)

5. Melibiitol galactohydrolase, EC 3.2.1.22
   H2O + Melibiitol -> Galactose + Sorbitol  (cytosol)

6. D-Galactonate hydro-lyase, EC 4.2.1.6
   D-Galactonate -> H2O + 2-Dehydro-3-deoxy-D-galactonate  (cytosol)

7. ATP:D-tagatose-6-phosphate 1-phosphotransferase, EC 2.7.1.11, 2.7.1.144, 2.7.1.145, 2.7.1.56
   ATP + D-Tagatose 6-phosphate -> ADP + D-Tagatose 1,6-biphosphate  (cytosol)

8. ITP:D-Tagatose 6-phosphate 1-phosphotransferase, EC 2.7.1.11
   ITP + D-Tagatose 6-phosphate <-> IDP + D-Tagatose 1,6-biphosphate  (cytosol)

9. CTP:D-Tagatose 6-phosphate 1-phosphotransferase, EC 2.7.1.11
   CTP + D-Tagatose 6-phosphate -> CDP + D-Tagatose 1,6-biphosphate  (cytosol)

10. UTP:D-Tagatose 6-phosphate 1-phosphotransferase, EC 2.7.1.11
   UTP + D-Tagatose 6-phosphate -> UDP + D-Tagatose 1,6-biphosphate  (cytosol)

11. a-galactosidase (stachyose), EC 3.2.1.22
   H2O + Stachyose -> Galactose + Melitose  (cytosol)

12. Raffinose galactohydrolase, EC 3.2.1.22
   H2O + Melitose -> Sucrose + Galactose  (cytosol)

13. alpha-D-Glucoside glucohydrolase, EC 3.2.1.20, 3.2.1.26, 3.2.1.48
   H2O + Sucrose -> D-Glucose + D-Fructose  (cytosol)

14. rxn03838, EC 3.2.1.22
   H2O + Manninotriose -> Galactose + Melibiose  (cytosol)

15. alpha-D-Glucoside glucohydrolase, EC 3.2.1.20, 3.2.1.22
   H2O + Melibiose -> D-Glucose + Galactose  (cytosol)